Pathway: Phenylalanine, tyrosine and tryptophan biosynthesis - Dictyoglomus thermophilum
KEGG pathway dth00400
Organism: Dictyoglomus thermophilum (Prokaryotes > Bacteria > Dictyoglomota > Dictyoglomus)
Projected from a reference pathway through KEGG orthologs, so not all of it need apply to this organism.
Class: Metabolism > Amino acid metabolism

[Tryptophan biosynthesis, chorismate => tryptophan (module M00023, complete in this genome)]
1) Chorismate => Anthranilate. Chorismate + Ammonia <=> Anthranilate + Pyruvate + H2O (R00985, EC 4.1.3.27). Catalysed by anthranilate synthase component I: trpE (DICTH_0529); anthranilate synthase component II: DICTH_0530. Alternatively: Chorismate + L-Glutamine <=> Anthranilate + Pyruvate + L-Glutamate (R00986, EC 4.1.3.27). Catalysed by anthranilate synthase component I: trpE; anthranilate synthase component II: DICTH_0530.
2) Anthranilate <=> N-(5-Phospho-D-ribosyl)anthranilate. N-(5-Phospho-D-ribosyl)anthranilate + Diphosphate <=> Anthranilate + 5-Phospho-alpha-D-ribose 1-diphosphate (R01073, EC 2.4.2.18). Catalysed by anthranilate phosphoribosyltransferase: trpD (DICTH_0531).
3) N-(5-Phospho-D-ribosyl)anthranilate <=> 1-(2-Carboxyphenylamino)-1-deoxy-D-ribulose 5-phosphate (R03509, EC 5.3.1.24). Catalysed by phosphoribosylanthranilate isomerase: trpF (DICTH_0533).
4) 1-(2-Carboxyphenylamino)-1-deoxy-D-ribulose 5-phosphate <=> Indoleglycerol phosphate. 1-(2-Carboxyphenylamino)-1-deoxy-D-ribulose 5-phosphate <=> Indoleglycerol phosphate + CO2 + H2O (R03508, EC 4.1.1.48). Catalysed by indole-3-glycerol phosphate synthase: trpC (DICTH_0532).
5) Indoleglycerol phosphate <=> L-Tryptophan. L-Serine + Indoleglycerol phosphate <=> L-Tryptophan + D-Glyceraldehyde 3-phosphate + H2O (R02722, EC 4.2.1.20). Catalysed by tryptophan synthase alpha chain: trpA (DICTH_0535); tryptophan synthase beta chain: trpB (DICTH_0534); tryptophan synthase beta chain: DICTH_1154.

[Shikimate pathway, phosphoenolpyruvate + erythrose-4P => chorismate (module M00022, partly present)]
1) Phosphoenolpyruvate + D-Erythrose 4-phosphate => 2-Dehydro-3-deoxy-D-arabino-heptonate 7-phosphate. Phosphoenolpyruvate + D-Erythrose 4-phosphate + H2O <=> 2-Dehydro-3-deoxy-D-arabino-heptonate 7-phosphate + Orthophosphate (R01826, EC 2.5.1.54). Catalysed by 3-deoxy-7-phosphoheptulonate synthase: aroF (DICTH_0915).
2) 2-Dehydro-3-deoxy-D-arabino-heptonate 7-phosphate => 3-Dehydroquinate. 2-Dehydro-3-deoxy-D-arabino-heptonate 7-phosphate <=> 3-Dehydroquinate + Orthophosphate (R03083, EC 4.2.3.4). Catalysed by 3-dehydroquinate synthase: aroB (DICTH_0914).
3) 3-Dehydroquinate <=> 3-Dehydroshikimate. 3-Dehydroquinate <=> 3-Dehydroshikimate + H2O (R03084, EC 4.2.1.10). Catalysed by 3-dehydroquinate dehydratase II: aroQ (DICTH_1347).
4) 3-Dehydroshikimate <=> Shikimate. Reaction R02413. No gene is listed for this step.
5) Shikimate => Shikimate 3-phosphate. ATP + Shikimate <=> ADP + Shikimate 3-phosphate (R02412, EC 2.7.1.71). Catalysed by shikimate kinase: aroK (DICTH_1348).
6) Shikimate 3-phosphate <=> 5-O-(1-Carboxyvinyl)-3-phosphoshikimate. Phosphoenolpyruvate + Shikimate 3-phosphate <=> Orthophosphate + 5-O-(1-Carboxyvinyl)-3-phosphoshikimate (R03460, EC 2.5.1.19). Catalysed by 3-phosphoshikimate 1-carboxyvinyltransferase: aroA (DICTH_0917).
7) 5-O-(1-Carboxyvinyl)-3-phosphoshikimate => Chorismate. 5-O-(1-Carboxyvinyl)-3-phosphoshikimate <=> Chorismate + Orthophosphate (R01714, EC 4.2.3.5). Catalysed by chorismate synthase: aroC (DICTH_0913).

[Tyrosine biosynthesis, chorismate => HPP => tyrosine (module M00025, partly present)]
1) Chorismate <=> Prephenate (R01715, EC 5.4.99.5). Catalysed by chorismate mutase / prephenate dehydratase: DICTH_1531.
2) Prephenate <=> 3-(4-Hydroxyphenyl)pyruvate. Prephenate + NAD+ <=> 3-(4-Hydroxyphenyl)pyruvate + CO2 + NADH + H+ (R01728, EC 1.3.1.12). Catalysed by prephenate dehydrogenase: DICTH_0916.
3) 3-(4-Hydroxyphenyl)pyruvate <=> L-Tyrosine. L-Tyrosine + 2-Oxoglutarate <=> 3-(4-Hydroxyphenyl)pyruvate + L-Glutamate (R00734, EC 2.6.1.9). Catalysed by histidinol-phosphate aminotransferase: hisC (DICTH_0994).

[Further reactions]
* Prephenate => Phenylpyruvate. Prephenate <=> Phenylpyruvate + H2O + CO2 (R01373, EC 4.2.1.51). Catalysed by chorismate mutase / prephenate dehydratase: DICTH_1531.
* Phenylpyruvate <=> L-Phenylalanine. L-Phenylalanine + 2-Oxoglutarate <=> Phenylpyruvate + L-Glutamate (R00694, EC 2.6.1.9). Catalysed by histidinol-phosphate aminotransferase: hisC.
* L-Arogenate => L-Phenylalanine. L-Arogenate <=> L-Phenylalanine + H2O + CO2 (R00691, EC 4.2.1.51). Catalysed by chorismate mutase / prephenate dehydratase: DICTH_1531.
* Indoleglycerol phosphate <=> Indole. Indoleglycerol phosphate <=> Indole + D-Glyceraldehyde 3-phosphate (R02340, EC 4.2.1.20). Catalysed by tryptophan synthase alpha chain: trpA; tryptophan synthase beta chain: trpB; tryptophan synthase beta chain: DICTH_1154.
* Indole => L-Tryptophan. L-Serine + Indole <=> L-Tryptophan + H2O (R00674, EC 4.2.1.20). Catalysed by tryptophan synthase alpha chain: trpA; tryptophan synthase beta chain: trpB; tryptophan synthase beta chain: DICTH_1154.

[Modules complete in this genome]
* Tryptophan biosynthesis, chorismate => tryptophan (M00023)
